salidroside biosynthesis

Organism: Solanum melongena
Source: EggplantCyc enzyme list, placed on PMN pathways by enzyme name (computationally predicted pathway/genome database)

Steps:
1. L-tyrosine + H+ => tyramine + CO2 (EC 4.1.1.28, 4.1.1.25; TYROSINE-DECARBOXYLASE-RXN)
   enzyme: tyrosine decarboxylase, encoded by SME2.5_00451.1_G00002.1, SME2.5_09220.1_G00002.1
2. tyramine + dioxygen + H2O => (4-hydroxyphenyl)acetaldehyde + ammonium + hydrogen peroxide (EC 1.4.3.4; RXN-5821)
   no enzyme is linked to this step in the database
3. H+ + (4-hydroxyphenyl)acetaldehyde + NADH => 4-tyrosol + NAD+ (EC 1.1.1.1; RXN3O-4113)
   no enzyme is linked to this step in the database
4. 4-tyrosol + UDP-α-D-glucose => salidroside + UDP + H+ (RXN-12370)
   enzyme: tyrosol UDP-glucosyltransferase, encoded by SME2.5_04323.1_G00006.1

Genes (3): SME2.5_00451.1_G00002.1, SME2.5_09220.1_G00002.1, SME2.5_04323.1_G00006.1

Identifier: PWY-6802
Pathway class: Secondary Metabolite Biosynthesis
Evidence in the reference record: computational

Summary (from the reference record of this pathway):
salidroside is an important pharmaceutical compound isolated from Rhodiola species. These species are mainly found in alpine regions of Asia and Scandinavia. salidroside is an adaptogen with medicinal properties such as anti-fatigue, anti-senescence and anti-radiation effects. Natural habitats are limiting for its continuous supply and the cultivation of this plant requires 4-5 years, therefore, alternate ways to produce salidroside have been explored using in vitro studies. salidroside is a phenylethanoid glycoside and is derived from phenylalanine or L-tyrosine. Over expression of PAL gene did not increase salidroside production as shown in this study [PMID 18426479]. salidroside production, using Rhodiola sachalinensis hairy roots induced by Agrobacterium rhizogenes gave promising yields. The optimal concentration of the precursors; tyrosol, phenylalanine and L-tyrosine along with elicitor concentration was established in this study [PMID 17329834]. salidroside is mainly found in the roots. The glycosylation of tyrosol is the final step of the biosynthesis of salidroside, the glycosyltransferases responsible for salidroside biosynthesis have been isolated [PMID 21497865] and [PMID 17333022]. The biosynthesis of tyrosol was worked out latter; its precursor was thought to be tyramine, which is synthesized from L-tyrosine. The isolation and over expression of a tyrosine decarboxylase resulted in the increase in tyrosol and salidroside production, indicating its role in the biosynthesis of salidroside [PMID 21538102]. Further, in this study [PMID 15227984] it has been shown that red light promotes salidroside production but decreases the plant biomass.
